Chondroitin sulfate biosynthesis in Temnothorax longispinosus

Class: Glycan metabolism. Proteins placed by automatic annotation (unreviewed entries).

Member: protein xylosyltransferase (EC 2.4.2.26). Genes: DBV15_10886 (A0A4S2KUJ6)
  L-seryl-[protein] + UDP-alpha-D-xylose = 3-O-(beta-D-xylosyl)-L-seryl-[protein] + UDP + H(+) [RHEA:50192]
